EMBL GEMs Sphingomonas rubra CGMCC 1 9113: Cofactor and Prosthetic Group Biosynthesis
Organism: Sphingomonas rubra CGMCC 1 9113
135 reactions and 93 genes.
The model file names no subsystems; reactions are grouped by the subsystem or pathway that their identifiers have in BiGG, VMH, KEGG or MetaCyc, so a group may be only a fragment of its pathway.

reaction | equation | compartment | EC | gene rule | PMID
4-amino-4-deoxychorismate synthase | Chorismate + L-Glutamine → 4-amino-4-deoxychorismate + L-Glutamate | cytosol | 2.6.1.85 | WP_093333924.1 | -
4-aminobenzoate synthase | 4-amino-4-deoxychorismate → 4-Aminobenzoate + H+ + Pyruvate | cytosol | 4.1.3.38 | WP_093330512.1 or WP_093333924.1 | -
Dihydropteroate synthase | 4-Aminobenzoate + 6-hydroxymethyl-dihydropterin pyrophosphate → Dihydropteroate + Diphosphate | cytosol | 2.5.1.15 | WP_093333914.1 | -
Dihydrofolate synthase | ATP + Dihydropteroate + L-Glutamate → ADP + 7,8-Dihydrofolate + H+ + Phosphate | cytosol | 6.3.2.17 | WP_093332570.1 | -
Dihydrofolate reductase | 7,8-Dihydrofolate + H+ + Nicotinamide adenine dinucleotide phosphate - reduced ⇌ Nicotinamide adenine dinucleotide phosphate + 5,6,7,8-Tetrahydrofolate | cytosol | 1.5.1.3 | WP_093331403.1 or WP_093331761.1 | -
1-deoxy-D-xylulose 5-phosphate synthase | Glyceraldehyde 3-phosphate + H+ + Pyruvate → CO2 + 1-deoxy-D-xylulose 5-phosphate | cytosol | 2.2.1.7 | WP_093329964.1 | -
1-deoxy-D-xylulose reductoisomerase | 1-deoxy-D-xylulose 5-phosphate + H+ + Nicotinamide adenine dinucleotide phosphate - reduced → 2-C-methyl-D-erythritol 4-phosphate + Nicotinamide adenine dinucleotide phosphate | cytosol | 1.1.1.267 | WP_093330361.1 | -
2-C-methyl-D-erythritol 4-phosphate cytidylyltransferase | 2-C-methyl-D-erythritol 4-phosphate + CTP + H+ → 4-(cytidine 5'-diphospho)-2-C-methyl-D-erythritol + Diphosphate | cytosol | 2.7.7.60 | - | -
4-(cytidine 5'-diphospho)-2-C-methyl-D-erythritol kinase | 4-(cytidine 5'-diphospho)-2-C-methyl-D-erythritol + ATP → 2-phospho-4-(cytidine 5'-diphospho)-2-C-methyl-D-erythritol + ADP + H+ | cytosol | 2.7.1.148 | WP_093330452.1 | -
2-C-methyl-D-erythritol 2,4-cyclodiphosphate synthase | 2-phospho-4-(cytidine 5'-diphospho)-2-C-methyl-D-erythritol → 2-C-methyl-D-erythritol 2,4-cyclodiphosphate + CMP | cytosol | 4.6.1.12 | WP_093330413.1 | -
2C-methyl-D-erythritol 2,4 cyclodiphosphate dehydratase | 2-C-methyl-D-erythritol 2,4-cyclodiphosphate + Nicotinamide adenine dinucleotide - reduced → 1-hydroxy-2-methyl-2-(E)-butenyl 4-diphosphate + H2O + Nicotinamide adenine dinucleotide | cytosol | - | WP_093331864.1 | -
1-hydroxy-2-methyl-2-(E)-butenyl 4-diphosphate reductase (dmpp) | H+ + 1-hydroxy-2-methyl-2-(E)-butenyl 4-diphosphate + Nicotinamide adenine dinucleotide - reduced → Dimethylallyl diphosphate + H2O + Nicotinamide adenine dinucleotide | cytosol | 1.17.1.2 | WP_093330744.1 or WP_093334318.1 | -
Dimethylallyltranstransferase | Dimethylallyl diphosphate + Isopentenyl diphosphate → Geranyl diphosphate + Diphosphate | cytosol | 2.5.1.1 | WP_093334143.1 or WP_093334222.1 | -
Geranyltranstransferase | Geranyl diphosphate + Isopentenyl diphosphate → Farnesyl diphosphate + Diphosphate | cytosol | 2.5.1.10 | WP_093333721.1 or WP_093334143.1 or WP_093334222.1 | -
Heme O synthase | Farnesyl diphosphate + H2O + Protoheme → Heme O + Diphosphate | cytosol | 2.5.1.- | WP_093333457.1 | -
Octaprenyl pyrophosphate synthase | Farnesyl diphosphate + 5 Isopentenyl diphosphate → All-trans-Octaprenyl diphosphate + 5 Diphosphate | cytosol | 2.5.1.90 | WP_093334222.1 | -
1,4-dihydroxy-2-naphthoate octaprenyltransferase | 1,4-Dihydroxy-2-naphthoate + All-trans-Octaprenyl diphosphate → 2-Demethylmenaquinone 8 + CO2 + H+ + Diphosphate | cytosol | - | - | -
S-adenosylmethione:2-demethylmenaquinone methyltransferase | 2-Demethylmenaquinone 8 + S-Adenosyl-L-methionine → S-Adenosyl-L-homocysteine + H+ + Menaquinone 8 | cytosol | - | WP_093331602.1 | -
L-aspartate oxidase | L-Aspartate + Menaquinone 8 → H+ + Iminoaspartate + Menaquinol 8 | cytosol | - | WP_093331920.1 | -
Quinolinate synthase | Dihydroxyacetone phosphate + Iminoaspartate → 2 H2O + Phosphate + Quinolinate | cytosol | 2.5.1.72 | WP_093331115.1 | -
Nicotinate-nucleotide diphosphorylase (carboxylating) | 2 H+ + 5-Phospho-alpha-D-ribose 1-diphosphate + Quinolinate → CO2 + Nicotinate D-ribonucleotide + Diphosphate | cytosol | 2.4.2.19 | WP_093331117.1 | -
Hydroxybenzoate octaprenyltransferase | 4-Hydroxybenzoate + All-trans-Octaprenyl diphosphate → 3-Octaprenyl-4-hydroxybenzoate + Diphosphate | cytosol | 2.5.1.39 | WP_093333004.1 | -
Octaprenyl-hydroxybenzoate decarboxylase | 3-Octaprenyl-4-hydroxybenzoate + H+ → 2-Octaprenylphenol + CO2 | cytosol | 4.1.1.98 | - | -
2-Octaprenylphenol hydroxylase | 2-Octaprenylphenol + 0.5 O2 → 2-Octaprenyl-6-hydroxyphenol | cytosol | - | WP_093331600.1 | -
Undecaprenyl diphosphate synthase | Farnesyl diphosphate + 8 Isopentenyl diphosphate → 8 Diphosphate + Undecaprenyl diphosphate | cytosol | 2.5.1, 2.5.1.31, 2.5.1. | WP_093330825.1 | -
1-hydroxy-2-methyl-2-(E)-butenyl 4-diphosphate reductase (ipdp) | H+ + 1-hydroxy-2-methyl-2-(E)-butenyl 4-diphosphate + Nicotinamide adenine dinucleotide - reduced → H2O + Isopentenyl diphosphate + Nicotinamide adenine dinucleotide | cytosol | 1.17.1.2 | WP_093330744.1 or WP_093334318.1 | -
Pyridoxine 5'-phosphate synthase | 1-deoxy-D-xylulose 5-phosphate + Nicotinamide adenine dinucleotide + O-Phospho-4-hydroxy-L-threonine → CO2 + H+ + 2 H2O + Nicotinamide adenine dinucleotide - reduced + Pyridoxine 5'-phosphate + Phosphate | cytosol | - | - | -
Pyridoxine 5'-phosphate oxidase | O2 + Pyridoxine 5'-phosphate → Hydrogen peroxide + Pyridoxal 5'-phosphate | cytosol | 1.4.3.5 | WP_093334175.1 | -
D-alanine transaminase | D-Alanine + Pyridoxal 5'-phosphate → Pyridoxamine 5'-phosphate + Pyruvate | cytosol | - | WP_093331940.1 | -
Hypothetical enyme | H2O + Pyridoxamine 5'-phosphate → Phosphate + Pyridoxamine | cytosol | 3.1.3.74 | - | -
Pyridoxamine 5'-phosphate oxidase | H2O + O2 + Pyridoxamine 5'-phosphate → Hydrogen peroxide + Ammonium + Pyridoxal 5'-phosphate | cytosol | 1.4.3.5 | WP_093334175.1 | -
Alanine transaminase | L-Alanine + Pyridoxal 5'-phosphate → Pyridoxamine 5'-phosphate + Pyruvate | cytosol | - | WP_093331940.1 | -
Pyridoxal 5-phosphate phosphatase | H2O + Pyridoxal 5'-phosphate → Phosphate + Pyridoxal | cytosol | 3.1.3.74 | WP_093333275.1 | -
Pyridoxal kinase | ATP + Pyridoxal → ADP + H+ + Pyridoxal 5'-phosphate | cytosol | 2.7.1.35 | - | -
Pyridoxine 5-phosphate phosphatase | H2O + Pyridoxine 5'-phosphate → Phosphate + Pyridoxine | cytosol | 3.1.3.74 | WP_093333275.1 | -
Thiazole phosphate synthesis | ATP + L-Cysteine + 1-deoxy-D-xylulose 5-phosphate + L-Tyrosine → 4-Methyl-5-(2-phosphoethyl)-thiazole + L-Alanine + AMP + CO2 + H+ + H2O + Diphosphate + 4-Hydroxy-benzyl alcohol | cytosol | - | WP_093333932.1 | -
Thiamine-phosphate diphosphorylase | 2-Methyl-4-amino-5-hydroxymethylpyrimidine diphosphate + 4-Methyl-5-(2-phosphoethyl)-thiazole + H+ → Diphosphate + Thiamin monophosphate | cytosol | 2.5.1.3 | WP_093333916.1 | -
Thiamine-phosphate kinase | ATP + Thiamin monophosphate → ADP + Thiamine diphosphate | cytosol | 2.7.4.16 | WP_093333932.1 | -
Acidphosphatase | 2 H2O + Thiamine diphosphate → H+ + 2 Phosphate + Thiamin | cytosol | 3.1.3.2 | - | -
Thiazole phosphate synthesis | ATP + Dehydroglycine + 1-deoxy-D-xylulose 5-phosphate + H+ + IscS with bound sulfur + Nicotinamide adenine dinucleotide phosphate - reduced → 4-Methyl-5-(2-phosphoethyl)-thiazole + AMP + CO2 + 2 H2O + IscS sulfur acceptor protein + Nicotinamide adenine dinucleotide phosphate + Diphosphate | cytosol | - | - | -
ISC Cysteine desulfuration | L-Cysteine + IscS sulfur acceptor protein → L-Alanine + IscS with bound sulfur | cytosol | - | WP_093333371.1 or WP_093333573.1 | -
MoaD sulfuration (nadh, assumed) | IscS with bound sulfur + MoaD Protein with bound AMP + Nicotinamide adenine dinucleotide - reduced → AMP + IscS sulfur acceptor protein + MoaD Protein with thiocarboxylate + Nicotinamide adenine dinucleotide | cytosol | - | - | -
Molybdopterin synthase | Cyclic pyranopterin monophosphate + Cu2+ + 2 MoaD Protein with thiocarboxylate → 5 H+ + 2 MoaD Protein with carboxylate + Molybdopterin | cytosol | - | - | -
Molybdopterin synthase sulfurylase | ATP + H+ + MoaD Protein with carboxylate → MoaD Protein with bound AMP + Diphosphate | cytosol | - | WP_093331811.1 | -
Molybdopterin adenylyltransferase | ATP + H+ + Molybdopterin → Adenylated molybdopterin + Diphosphate | cytosol | 2.7.7.75 | WP_093330463.1 | -
Bis-molybdenum cofactor synthase | Molybdenum cofactor + Adenylated molybdopterin → AMP + Bis-molybdenum cofactor + Cu2+ | cytosol | - | WP_093330142.1 | -
Bis-molybdopterin guanine dinucleotide synthase (single GDP) | Bis-molybdenum cofactor + GTP + H+ → Bis-molybdopterin mono-guanine dinucleotide + Diphosphate | cytosol | - | WP_093333361.1 | -
Bis-molybdopterin guanine dinucleotide synthase | Bis-molybdopterin mono-guanine dinucleotide + GTP + H+ → Bis-molybdopterin guanine dinucleotide + Diphosphate | cytosol | - | WP_093333361.1 | -
Molybdenum cofactor synthase | 2 H+ + Molybdate + Adenylated molybdopterin → AMP + Cu2+ + H2O + Molybdenum cofactor | cytosol | - | WP_093330142.1 | -
Gamma-glutamylcysteine synthetase | ATP + L-Cysteine + L-Glutamate → ADP + Gamma-L-Glutamyl-L-cysteine + H+ + Phosphate | cytosol | 6.3.2.2 | - | -
Glutathione synthetase | ATP + Gamma-L-Glutamyl-L-cysteine + Glycine → ADP + Reduced glutathione + H+ + Phosphate | cytosol | 6.3.2.3 | WP_093332920.1 | -
Formaldehyde glutathione ligase (spontaneous) | Formaldehyde + Reduced glutathione ⇌ Hydroxymethylglutathione | cytosol | 4.4.1.22 | none (spontaneous) | -
Formaldehyde dehydrogenase | Hydroxymethylglutathione + Nicotinamide adenine dinucleotide ⇌ S-Formylglutathione + H+ + Nicotinamide adenine dinucleotide - reduced | cytosol | 1.1.1, 1.1.1.284 | WP_093331396.1 | -
S-Formylglutathione hydralase | S-Formylglutathione + H2O → Formate + Reduced glutathione + H+ | cytosol | 3.1.2.12 | WP_093331774.1 | -
Glutathione oxidoreductase | Oxidized glutathione + H+ + Nicotinamide adenine dinucleotide phosphate - reduced ⇌ 2 Reduced glutathione + Nicotinamide adenine dinucleotide phosphate | cytosol | 1.8.1.7 | WP_093334188.1 | -
Glutamyl-tRNA synthetase | ATP + L-Glutamate + TRNA (Glu) → AMP + L-Glutamyl-tRNA(Glu) + Diphosphate | cytosol | 6.1.1.24 | WP_093332137.1 or WP_093332807.1 or WP_093334388.1 | -
Glutamyl-tRNA reductase | L-Glutamyl-tRNA(Glu) + H+ + Nicotinamide adenine dinucleotide phosphate - reduced → L-Glutamate 1-semialdehyde + Nicotinamide adenine dinucleotide phosphate + TRNA (Glu) | cytosol | 1.2.1.70 | - | -
Glutamate-1-semialdehyde aminotransferase | L-Glutamate 1-semialdehyde ⇌ 5-Amino-4-oxopentanoate | cytosol | 5.4.3.8 | - | -
Porphobilinogen synthase | 2 5-Amino-4-oxopentanoate → H+ + 2 H2O + Porphobilinogen | cytosol | 4.2.1.24 | WP_093332621.1 | -
Hydroxymethylbilane synthase | H2O + 4 Porphobilinogen → Hydroxymethylbilane + 4 Ammonium | cytosol | 4.3.1.8 | WP_093333843.1 | -
Uroporphyrinogen-III synthase | Hydroxymethylbilane → H2O + Uroporphyrinogen III | cytosol | 4.2.1.75 | - | -
Uroporphyrinogen methyltransferase | 2 S-Adenosyl-L-methionine + Uroporphyrinogen III → 2 S-Adenosyl-L-homocysteine + Dihydrosirohydrochlorin + H+ | cytosol | 2.1.1.107 | WP_093330096.1 | -
Sirohydrochlorin dehydrogenase (NAD) | Dihydrosirohydrochlorin + Nicotinamide adenine dinucleotide → H+ + Nicotinamide adenine dinucleotide - reduced + Sirohydrochlorin | cytosol | 1.3.1.76 | WP_093330096.1 | -
Sirohydrochlorin ferrochelatase | Fe2+ + Sirohydrochlorin → 3 H+ + Siroheme | cytosol | 4.99.1.4 | WP_093330096.1 | -
Uroporphyrinogen decarboxylase (uroporphyrinogen III) | 4 H+ + Uroporphyrinogen III → 4 CO2 + Coproporphyrinogen III | cytosol | 4.1.1.37 | WP_093332226.1 | -
Coproporphyrinogen oxidase (O2 required) | Coproporphyrinogen III + 2 H+ + O2 → 2 CO2 + 2 H2O + Protoporphyrinogen IX | cytosol | 1.3.3.3 | WP_093334275.1 | -
Protoporphyrinogen oxidase (aerobic) | 1.5 O2 + Protoporphyrinogen IX → 3 H2O + Protoporphyrin | cytosol | 1.3.3.4 | WP_093332229.1 or WP_093332390.1 | -
Ferrochelatase | Fe2+ + Protoporphyrin → 2 H+ + Protoheme | cytosol | 4.99.1.1 | WP_093333057.1 | -
Oxygen Independent coproporphyrinogen-III oxidase | 2 S-Adenosyl-L-methionine + Coproporphyrinogen III → 2 CO2 + 2 5'-Deoxyadenosine + 2 L-Methionine + Protoporphyrinogen IX | cytosol | 1.3.99.22 | WP_093332917.1 | -
5'-deoxyadenosine nuclosidase | 5'-Deoxyadenosine + H2O → 5'-deoxyribose + Adenine | cytosol | - | WP_093333660.1 | -
O-Phospho-4-hydroxy-L-threonine:2-oxoglutarate aminotransferase | L-Glutamate + 2-Oxo-3-hydroxy-4-phosphobutanoate ⇌ 2-Oxoglutarate + O-Phospho-4-hydroxy-L-threonine | cytosol | 2.6.1.52 | - | -
4-Hydroxy-L-threonine synthase | H2O + O-Phospho-4-hydroxy-L-threonine → 4-Hydroxy-L-threonine + Phosphate | cytosol | 4.2.3.1 | WP_093333452.1 | -
4-Hydroxy-L-threonine kinase | 4-Hydroxy-L-threonine + ATP → ADP + H+ + O-Phospho-4-hydroxy-L-threonine | cytosol | 2.7.1 | - | -
4-amino-2-methyl-5-phosphomethylpyrimidine synthetase | 5-amino-1-(5-phospho-D-ribosyl)imidazole + H2O → 4-Amino-2-methyl-5-phosphomethylpyrimidine + 2 Formate + 4 H+ | cytosol | - | WP_093333904.1 | -
Phosphomethylpyrimidine kinase | 4-Amino-2-methyl-5-phosphomethylpyrimidine + ATP → 2-Methyl-4-amino-5-hydroxymethylpyrimidine diphosphate + ADP | cytosol | 2.7.4.7 | WP_093333916.1 | -
2-Methyl-4-amino-5-hydroxymethylpyrimidine diphosphatase | 2-Methyl-4-amino-5-hydroxymethylpyrimidine diphosphate + H2O → 4-Amino-2-methyl-5-phosphomethylpyrimidine + H+ + Phosphate | cytosol | - | WP_093333275.1 | -
4-amino-2-methyl-5-phosphomethylpyrimidine synthetase | 5-amino-1-(5-phospho-D-ribosyl)imidazole + H2O + Nicotinamide adenine dinucleotide → 4-Amino-2-methyl-5-phosphomethylpyrimidine + 2 Formate + 3 H+ + Nicotinamide adenine dinucleotide - reduced | cytosol | - | WP_093333904.1 | -
Aspartate 1-decarboxylase | L-Aspartate + H+ → Beta-Alanine + CO2 | cytosol | 4.1.1.15 | - | -
Pantothenate synthase | Beta-Alanine + ATP + (R)-Pantoate → AMP + H+ + (R)-Pantothenate + Diphosphate | cytosol | 6.3.2.1 | WP_093331991.1 | -
Pantothenate kinase | ATP + (R)-Pantothenate → D-4'-Phosphopantothenate + ADP + H+ | cytosol | 2.7.1.33 | WP_093332790.1 | -
Phosphopantothenate-cysteine ligase | D-4'-Phosphopantothenate + CTP + L-Cysteine → N-((R)-4-Phosphopantothenoyl)-L-cysteine + CMP + H+ + Diphosphate | cytosol | 6.3.2.5 | WP_093331595.1 | -
Phosphopantothenoylcysteine decarboxylase | N-((R)-4-Phosphopantothenoyl)-L-cysteine + H+ → CO2 + Pantetheine 4'-phosphate | cytosol | 4.1.1.36 | WP_093331595.1 | -
Pantetheine-phosphate adenylyltransferase | ATP + H+ + Pantetheine 4'-phosphate → Dephospho-CoA + Diphosphate | cytosol | 2.7.7.3 | WP_093334072.1 | -
Dephospho-CoA kinase | ATP + Dephospho-CoA → ADP + Coenzyme A + H+ | cytosol | 2.7.1.24 | WP_093332215.1 | -
L-aspartate oxidase | L-Aspartate + Ubiquinone-8 → H+ + Iminoaspartate + Ubiquinol-8 | cytosol | - | WP_093331920.1 | -
L-aspartate oxidase | L-Aspartate + Fumarate → H+ + Iminoaspartate + Succinate | cytosol | 1.5.99 | WP_093331920.1 | -
L-aspartate oxidase | L-Aspartate + O2 → H+ + Hydrogen peroxide + Iminoaspartate | cytosol | 1.4.3.16 | WP_093331920.1 | -
Biotin synthase (ala-L producing) | L-Cysteine + Dethiobiotin → L-Alanine + Biotin + 2 H+ | cytosol | - | WP_093330318.1 | -
Biotin synthase | Dethiobiotin + 2 Sulfur ⇌ Biotin + Hydrogen sulfide | cytosol | 2.8.1.6 | - | -
Biotin synthase | S-Adenosyl-L-methionine + Dethiobiotin + Sulfur → Biotin + 5'-Deoxyadenosine + H+ + L-Methionine | cytosol | 2.8.1.6 | WP_093330318.1 | -
Cyclic pyranopterin monophosphate synthase | GTP + H2O → Cyclic pyranopterin monophosphate + Diphosphate | cytosol | 4.1.99.18 | - | -
3,4-Dihydroxy-2-butanone-4-phosphate synthase | D-Ribulose 5-phosphate → 3,4-dihydroxy-2-butanone 4-phosphate + Formate + H+ | cytosol | 4.1.99.12 | WP_093332147.1 or WP_093333697.1 | -
Riboflavin synthase | 4-(1-D-Ribitylamino)-5-aminouracil + 3,4-dihydroxy-2-butanone 4-phosphate → 6,7-Dimethyl-8-(1-D-ribityl)lumazine + 2 H2O + Phosphate | cytosol | 2.5.1.78 | WP_093332149.1 | -
Riboflavin synthase | 2 6,7-Dimethyl-8-(1-D-ribityl)lumazine → 4-(1-D-Ribitylamino)-5-aminouracil + Riboflavin | cytosol | 2.5.1.9 | WP_093332145.1 or WP_093332149.1 | -
Riboflavin kinase | ATP + Riboflavin → ADP + FMN + H+ | cytosol | 2.7.1.26 | WP_093334023.1 | -
FMN adenylyltransferase | ATP + FMN + H+ → Flavin adenine dinucleotide oxidized + Diphosphate | cytosol | 2.7.7.2 | WP_093334023.1 | -
FMN reductase | FMN + H+ + Nicotinamide adenine dinucleotide - reduced → Reduced FMN + Nicotinamide adenine dinucleotide | cytosol | 1.5.1.42 | WP_093332151.1 | -
FMN reductase | FMN + H+ + Nicotinamide adenine dinucleotide phosphate - reduced → Reduced FMN + Nicotinamide adenine dinucleotide phosphate | cytosol | 1.5.1.39 | WP_093332467.1 | -
Erythrose 4-phosphate dehydrogenase | D-Erythrose 4-phosphate + H2O + Nicotinamide adenine dinucleotide ⇌ 4-Phospho-D-erythronate + 2 H+ + Nicotinamide adenine dinucleotide - reduced | cytosol | 1.2.1.72 | WP_093332759.1 | -
Erythronate 4-phosphate (4per) dehydrogenase | 4-Phospho-D-erythronate + Nicotinamide adenine dinucleotide ⇌ H+ + Nicotinamide adenine dinucleotide - reduced + 2-Oxo-3-hydroxy-4-phosphobutanoate | cytosol | 1.1.1.290 | - | -
GDP diphosphokinase | ATP + GDP → AMP + H+ + Guanosine 3',5'-bis(diphosphate) | cytosol | 2.7.6.5 | WP_093333074.1 | -
Guanosine-3',5'-bis(diphosphate) 3'-diphosphatase | H2O + Guanosine 3',5'-bis(diphosphate) → GDP + Diphosphate | cytosol | 3.1.7.2 | WP_093333074.1 | -
GTP cyclohydrolase I | GTP + H2O → 2-Amino-4-hydroxy-6-(erythro-1,2,3-trihydroxypropyl)dihydropteridine triphosphate + Formate + H+ | cytosol | 3.5.4.16 | WP_093331401.1 or WP_093334014.1 | -
Dihydroneopterin triphosphate pyrophosphatase | 2-Amino-4-hydroxy-6-(erythro-1,2,3-trihydroxypropyl)dihydropteridine triphosphate + H2O → Dihydroneopterin monophosphate + H+ + Diphosphate | cytosol | 3.6.1.67 | WP_093330028.1 or WP_093332614.1 or WP_093333724.1 | -
Dihydroneopterin monophosphate dephosphorylase | Dihydroneopterin monophosphate + H2O → Dihydroneopterin + Phosphate | cytosol | 3.6.1.- | WP_093330028.1 or WP_093333724.1 | -
Dihydroneopterin aldolase reversible | Dihydroneopterin ⇌ 6-hydroxymethyl dihydropterin + Glycolaldehyde | cytosol | 4.1.2.25 | - | -
6-hydroxymethyl-dihydropterin pyrophosphokinase | 6-hydroxymethyl dihydropterin + ATP → 6-hydroxymethyl-dihydropterin pyrophosphate + AMP + H+ | cytosol | 2.7.6.3 | WP_093333449.1 | -
GTP cyclohydrolase II (25drapp) | GTP + 3 H2O → 2,5-Diamino-6-(ribosylamino)-4-(3H)-pyrimidinone 5'-phosphate + Formate + 2 H+ + Diphosphate | cytosol | 3.5.4.25 | WP_093332147.1 or WP_093333697.1 | -
Diaminohydroxyphosphoribosylaminopryrimidine deaminase (25drapp) | 2,5-Diamino-6-(ribosylamino)-4-(3H)-pyrimidinone 5'-phosphate + H+ + H2O → 5-Amino-6-(5'-phosphoribosylamino)uracil + Ammonium | cytosol | 3.5.4.26 | WP_093332418.1 | -
5-amino-6-(5-phosphoribosylamino)uracil reductase | 5-Amino-6-(5'-phosphoribosylamino)uracil + H+ + Nicotinamide adenine dinucleotide phosphate - reduced → 5-Amino-6-(5'-phosphoribitylamino)uracil + Nicotinamide adenine dinucleotide phosphate | cytosol | 1.1.1.193 | WP_093332418.1 or WP_093333598.1 | -
Pyrimidine phosphatase | 5-Amino-6-(5'-phosphoribitylamino)uracil + H2O → 4-(1-D-Ribitylamino)-5-aminouracil + Phosphate | cytosol | 3.1.3.- | - | -
GTP diphosphokinase | ATP + GTP → AMP + Guanosine 3'-diphosphate 5'-triphosphate + H+ | cytosol | 2.7.6.5 | WP_093333074.1 | -
Guanosine 3'-diphosphate 5'-triphosphate 3'-diphosphatase | Guanosine 3'-diphosphate 5'-triphosphate + H2O → GTP + Diphosphate | cytosol | 3.1.7.2 | WP_093333074.1 | -
Hydroxyethylthiazole kinase | 4-Methyl-5-(2-hydroxyethyl)-thiazole + ATP → 4-Methyl-5-(2-phosphoethyl)-thiazole + ADP + H+ | cytosol | 2.7.1.50 | - | -
Hydroxymethylpyrimidine kinase (ATP) | 4-Amino-5-hydroxymethyl-2-methylpyrimidine + ATP → 4-Amino-2-methyl-5-phosphomethylpyrimidine + ADP + H+ | cytosol | 2.7.1.49 | WP_093333916.1 | -
Isochorismate synthase | Chorismate ⇌ Isochorismate | cytosol | 5.4.4.2 | - | -
Lipoyl(octanoyl) transferase | H+ + Octanoyl-ACP (n-C8:0ACP) → Acyl carrier protein + Octanoate (protein bound) | cytosol | - | WP_093334278.1 | -
Lipoate synthase | [4Fe-4S] iron-sulfur cluster + 2 S-Adenosyl-L-methionine + H+ + Nicotinamide adenine dinucleotide + Octanoate (protein bound) → [2Fe-2S] iron-sulfur cluster + 2 5'-Deoxyadenosine + 2 Fe2+ + Lipoate (protein bound) + 2 L-Methionine + Nicotinamide adenine dinucleotide - reduced | cytosol | - | WP_093330424.1 | -
Biotin synthase | [2Fe-2S] iron-sulfur cluster + S-Adenosyl-L-methionine + Dethiobiotin → [2Fe-1S] desulfurated iron-sulfur cluster + Biotin + 5'-Deoxyadenosine + H+ + L-Methionine | cytosol | - | WP_093330318.1 | -
SUF [2Fe-2S] regeneration | [2Fe-1S] desulfurated iron-sulfur cluster + ATP + H2O + SufBCD scaffold complex + SufSE with bound sulfur → ADP + 5 H+ + Phosphate + SufBCD with bound [2Fe-2S] cluster + SufSE sulfur acceptor complex | cytosol | - | WP_093333248.1 and WP_093333249.1 and WP_093333250.1 and WP_093333251.1 and WP_093333387.1 | -
SUF [2Fe-2S] Synthesis II | ATP + Flavin adenine dinucleotide reduced + 2 Fe2+ + H2O + SufBCD with bound [2Fe-2S] cluster + 2 SufSE with bound sulfur → ADP + Flavin adenine dinucleotide oxidized + 7 H+ + Phosphate + SufBCD with two bound [2Fe-2S] clusters + 2 SufSE sulfur acceptor complex | cytosol | - | - | -
SUF [4Fe-4S] Reduction | Flavin adenine dinucleotide reduced + 2 H+ + SufBCD with two bound [2Fe-2S] clusters → Flavin adenine dinucleotide oxidized + SufBCD with bound [4Fe-4S] cluster | cytosol | - | WP_093333248.1 and WP_093333249.1 and WP_093333250.1 | -
SUF [4Fe-4S] Transfer | 4 H+ + SufBCD with bound [4Fe-4S] cluster → [4Fe-4S] iron-sulfur cluster + SufBCD scaffold complex | cytosol | - | - | -
SUF Cysteine desulfuration | L-Cysteine + SufSE sulfur acceptor complex → L-Alanine + SufSE with bound sulfur | cytosol | - | WP_093333251.1 and WP_093333387.1 | -
3-methyl-2-oxobutanoate hydroxymethyltransferase | 3-Methyl-2-oxobutanoate + H2O + 5,10-Methylenetetrahydrofolate → 2-Dehydropantoate + 5,6,7,8-Tetrahydrofolate | cytosol | 2.1.2.11 | WP_093331553.1 | -
2-dehydropantoate 2-reductase | 2-Dehydropantoate + H+ + Nicotinamide adenine dinucleotide phosphate - reduced → Nicotinamide adenine dinucleotide phosphate + (R)-Pantoate | cytosol | 1.1.1.169 | - | -
NAD diphosphatase | H2O + Nicotinamide adenine dinucleotide → AMP + 2 H+ + NMN | cytosol | 3.6.1.9 | WP_093332974.1 or WP_093334151.1 | -
Nicotinamide-nucleotide adenylyltransferase | ATP + H+ + NMN → Nicotinamide adenine dinucleotide + Diphosphate | cytosol | 2.7.7.18 | WP_093331780.1 | -
NAD kinase | ATP + Nicotinamide adenine dinucleotide → ADP + H+ + Nicotinamide adenine dinucleotide phosphate | cytosol | 2.7.1.23 | WP_093332685.1 | -
Ribosylnicotinamide kinase | ATP + N Ribosylnicotinamide C11H15N2O5 → ADP + H+ + NMN | cytosol | 2.7.1.22 | WP_093331780.1 or WP_093333787.1 | -
O-succinylbenzoate-CoA synthase | 2-Succinyl-6-hydroxy-2,4-cyclohexadiene-1-carboxylate → H2O + O-Succinylbenzoate | cytosol | 4.2.1.113 | - | -
O-succinylbenzoate-CoA ligase | ATP + Coenzyme A + O-Succinylbenzoate → AMP + Diphosphate + O-Succinylbenzoyl-CoA | cytosol | 6.2.1.26 | WP_093333783.1 | -
1,4-dihydroxy-2-napthoyl-CoA synthase | H+ + O-Succinylbenzoyl-CoA → 1,4-dihydroxy-2-napthoyl-CoA + H2O | cytosol | - | - | -
1,4-dihydroxy-2-napthoyl-CoA thioesterase | 1,4-dihydroxy-2-napthoyl-CoA + H2O → Coenzyme A + 1,4-Dihydroxy-2-naphthoate + H+ | cytosol | - | WP_093333466.1 | -
Tyrosine lyase | S-Adenosyl-L-methionine + Nicotinamide adenine dinucleotide phosphate - reduced + L-Tyrosine → P-Cresol + 5'-Deoxyadenosine + Dehydroglycine + H+ + L-Methionine + Nicotinamide adenine dinucleotide phosphate | cytosol | 4.1.99.19 | WP_093330051.1 | -